Organism: Amycolatopsis thermoflava. Proteins placed by automatic annotation (unreviewed entries).

Sub-pathway: L-leucine from 3-methyl-2-oxobutanoate
Step 1 of 4: 2-isopropylmalate synthase (EC 2.3.3.13). Genes: leuA (EDD35_3876, A0A3N2GY17)
  3-methyl-2-oxobutanoate + acetyl-CoA + H2O = (2S)-2-isopropylmalate + CoA + H(+) [RHEA:21524]
Step 2 of 4: 3-isopropylmalate dehydratase (EC 4.2.1.33). Genes: leuD (EDD35_1898, A0A3N2GSJ2), leuC (EDD35_1899, A0A3N2GSR3), leuC (EDD35_6798, A0A3N2H618), leuD (EDD35_6797, A0A3N2H629)
  (2R,3S)-3-isopropylmalate = (2S)-2-isopropylmalate [RHEA:32287]
Step 3 of 4: 3-isopropylmalate dehydrogenase (EC 1.1.1.85). Genes: leuB (EDD35_1918, A0A3N2GTY0)
  (2R,3S)-3-isopropylmalate + NAD(+) = 4-methyl-2-oxopentanoate + CO2 + NADH [RHEA:32271]
Step 4 of 4: branched-chain-amino-acid transaminase (EC 2.6.1.42). Genes: EDD35_5274 (A0A3N2H1R8)
  L-isoleucine + 2-oxoglutarate = (S)-3-methyl-2-oxopentanoate + L-glutamate [RHEA:24801]
  L-valine + 2-oxoglutarate = 3-methyl-2-oxobutanoate + L-glutamate [RHEA:24813]
  L-leucine + 2-oxoglutarate = 4-methyl-2-oxopentanoate + L-glutamate [RHEA:18321]

Pathway: L-leucine biosynthesis (amino-acid biosynthesis) in Amycolatopsis thermoflava.
